Organism: Trichechus manatus latirostris. Proteins placed by automatic annotation (unreviewed entries).

Member: purine-nucleoside phosphorylase (EC 2.4.2.1). Genes: PNP (A0A2Y9QGC0)
  guanosine + phosphate = alpha-D-ribose 1-phosphate + guanine [RHEA:13233]
  inosine + phosphate = alpha-D-ribose 1-phosphate + hypoxanthine [RHEA:27646]
  2'-deoxyguanosine + phosphate = 2-deoxy-alpha-D-ribose 1-phosphate + guanine [RHEA:27738]
  2'-deoxyinosine + phosphate = 2-deoxy-alpha-D-ribose 1-phosphate + hypoxanthine [RHEA:27750]
Member: purine-nucleoside phosphorylase (EC 2.4.2.1). Genes: MTAP (A0A2Y9QYD2)
  a purine D-ribonucleoside + phosphate = a purine nucleobase + alpha-D-ribose 1-phosphate [RHEA:19805]

Pathway: purine nucleoside salvage (purine metabolism) in Trichechus manatus latirostris.
